# Mycolic acid biosynthesis - Trueperella pyogenes TP6375
KEGG pathway tpy00074
Organism: Trueperella pyogenes TP6375 (Prokaryotes > Bacteria > Actinomycetota > Trueperella)
Projected from a reference pathway through KEGG orthologs, so not all of it need apply to this organism.
Class: Metabolism > Lipid metabolism

## Reactions
- Acetyl-CoA => Malonyl-CoA. ATP + Acetyl-CoA + HCO3- <=> ADP + Orthophosphate + Malonyl-CoA (R00742, EC 6.4.1.2). Catalysed by acetyl-CoA/propionyl-CoA/long-chain acyl-CoA carboxylase, biotin carboxylase, biotin carboxyl carrier protein: CQ11_04135.
- Malonyl-CoA + Acyl-carrier protein => Malonyl-[acyl-carrier protein]. Malonyl-CoA + Acyl-carrier protein <=> CoA + Malonyl-[acyl-carrier protein] (R01626, EC 2.3.1.-). Catalysed by fatty acid synthase, bacteria type: CQ11_04125.
- Very-long-chain acyl-CoA => Very-long-chain alpha-carboxyacyl-CoA. ATP + Very-long-chain acyl-CoA + HCO3- <=> ADP + Orthophosphate + Very-long-chain alpha-carboxyacyl-CoA (R13256, EC 6.4.1.-). Catalysed by acetyl-CoA/propionyl-CoA/long-chain acyl-CoA carboxylase, biotin carboxylase, biotin carboxyl carrier protein: CQ11_04135.
- Apo-[acyl-carrier protein] => Acyl-carrier protein. CoA + Apo-[acyl-carrier protein] <=> Adenosine 3',5'-bisphosphate + Acyl-carrier protein (R01625, EC 2.7.8.7). Catalysed by holo-[acyl-carrier protein] synthase: CQ11_04120.
